Pathway: Cysteine and methionine metabolism - Limosilactobacillus allomucosae
KEGG pathway lalo00270
Organism: Limosilactobacillus allomucosae (Prokaryotes > Bacteria > Bacilli > Limosilactobacillus)
Projected from a reference pathway through KEGG orthologs, so not all of it need apply to this organism.
Only part of this genome's gene assignments is listed here.
Class: Metabolism > Amino acid metabolism

[Cysteine biosynthesis, serine => cysteine (module M00021, complete in this genome)]
1. L-Serine <=> O-Acetyl-L-serine. L-Serine + Acetyl-CoA <=> O-Acetyl-L-serine + CoA (R00586, EC 2.3.1.30). Catalysed by serine O-acetyltransferase: ABC765_07730.
2. O-Acetyl-L-serine + Hydrogen sulfide => L-Cysteine. O-Acetyl-L-serine + Hydrogen sulfide <=> L-Cysteine + Acetate (R00897, EC 2.5.1.47). Catalysed by cysteine synthase: cysK (ABC765_07735).

[Further reactions]
* L-Methionine => S-Adenosyl-L-methionine. Orthophosphate + Diphosphate + S-Adenosyl-L-methionine <=> ATP + L-Methionine + H2O (R00177, EC 2.5.1.6). Catalysed by S-adenosylmethionine synthetase: metK (ABC765_08665).
* O-Succinyl-L-homoserine => L-Cystathionine. O-Succinyl-L-homoserine + L-Cysteine <=> L-Cystathionine + Succinate (R03260, EC 2.5.1.48). Catalysed by cystathionine gamma-synthase: ABC765_08615.
* L-Homoserine => O-Phospho-L-homoserine. ATP + L-Homoserine <=> ADP + O-Phospho-L-homoserine (R01771, EC 2.7.1.39). Catalysed by homoserine kinase: thrB (ABC765_06035).
* L-Cystathionine => L-Homocysteine. L-Cystathionine + H2O <=> L-Homocysteine + Ammonia + Pyruvate (R01286, EC 4.4.1.13). Catalysed by cysteine-S-conjugate beta-lyase: ABC765_08620.
* O-Acetyl-L-homoserine => L-Homocysteine. O-Acetyl-L-homoserine + Thiosulfate + Thioredoxin + H+ <=> L-Homocysteine + Sulfite + Thioredoxin disulfide + Acetate (R02026). Catalysed by cystathionine gamma-synthase: ABC765_08615.
* O-Acetyl-L-homoserine => L-Cystathionine. O-Acetyl-L-homoserine + L-Cysteine <=> L-Cystathionine + Acetate (R03217, EC 2.5.1.48). Catalysed by cystathionine gamma-synthase: ABC765_08615.
* O-Succinyl-L-homoserine => 2-Oxobutanoate. O-Succinyl-L-homoserine + H2O <=> 2-Oxobutanoate + Succinate + Ammonia (R00999, EC 2.5.1.48). Catalysed by cystathionine gamma-synthase: ABC765_08615.
* (S)-2-Aminobutanoate => gamma-L-Glutamyl-L-2-aminobutyrate. ATP + L-Glutamate + (S)-2-Aminobutanoate <=> ADP + Orthophosphate + gamma-L-Glutamyl-L-2-aminobutyrate (R10993, EC 6.3.2.2). Catalysed by glutamate---cysteine ligase: ABC765_05870.
* O-Succinyl-L-homoserine => L-Homocysteine. O-Succinyl-L-homoserine + Hydrogen sulfide <=> L-Homocysteine + Succinate (R01288, EC 2.5.1.48). Catalysed by cystathionine gamma-synthase: ABC765_08615.
* L-Cysteine <=> Pyruvate. L-Cysteine + H2O <=> Hydrogen sulfide + Pyruvate + Ammonia (R00782, EC 4.4.1.13). Catalysed by cysteine-S-conjugate beta-lyase: ABC765_08620.
* Mercaptopyruvate => 3-Mercaptolactate. 3-Mercaptolactate + NAD+ <=> Mercaptopyruvate + NADH + H+ (R03104, EC 1.1.1.27). Catalysed by L-lactate dehydrogenase: ABC765_01670, ABC765_06090.
* L-Cystine => Thiocysteine. L-Cystine + H2O <=> Pyruvate + Ammonia + Thiocysteine (R02408, EC 4.4.1.13). Catalysed by cysteine-S-conjugate beta-lyase: ABC765_08620.
* O-Phospho-L-serine <=> 3-Phosphonooxypyruvate. O-Phospho-L-serine + 2-Oxoglutarate <=> 3-Phosphonooxypyruvate + L-Glutamate (R04173, EC 2.6.1.52). Catalysed by phosphoserine aminotransferase: serC (ABC765_03700).
* O-Phospho-L-serine => L-Cysteine. O-Phospho-L-serine + Hydrogen sulfide <=> L-Cysteine + Orthophosphate (R07274, EC 2.5.1.47). Catalysed by cysteine synthase: cysK.

[Modules complete in this genome]
* Cysteine biosynthesis, serine => cysteine (M00021)
